EMBL GEMs Desulfotomaculum ruminis DSM 2154: Arginine and proline metabolism
Organism: Desulfotomaculum ruminis DSM 2154
26 reactions and 25 genes.
The model file names no subsystems; reactions are grouped by the subsystem or pathway that their identifiers have in BiGG, VMH, KEGG or MetaCyc, so a group may be only a fragment of its pathway.

1. Acetylornithine transaminase, EC 2.6.1.11
   N2-Acetyl-L-ornithine + 2-Oxoglutarate ⇌ N-Acetyl-L-glutamate 5-semialdehyde + L-Glutamate  (cytosol)
   Genes: WP_013840422.1

2. N-acetyl-g-glutamyl-phosphate reductase, EC 1.2.1.38
   N-Acetyl-L-glutamate 5-semialdehyde + NADP+ + Phosphate ⇌ N-Acetyl-L-glutamyl 5-phosphate + H+ + NADPH  (cytosol)
   Genes: WP_013840419.1

3. N-acetylornithine deacetylase
   N-Acetyl-L-glutamate 5-semialdehyde + H2O → Acetate + L-Glutamate 5-semialdehyde  (cytosol)

4. L-glutamate 5-semialdehyde dehydratase (spontaneous)
   L-Glutamate 5-semialdehyde → 1-Pyrroline-5-carboxylate + H+ + H2O  (cytosol)
   Genes: none (spontaneous)

5. 1-pyrroline-5-carboxylate dehydrogenase, EC 1.5.1.12
   1-Pyrroline-5-carboxylate + 2 H2O + NAD+ → L-Glutamate + H+ + NADH  (cytosol)
   Genes: WP_013840601.1

6. N-acetylglutamate synthase, EC 2.3.1.1
   Acetyl-CoA + L-Glutamate → N-Acetyl-L-glutamate + CoA + H+  (cytosol)
   Genes: WP_013840420.1 or WP_013840789.1

7. Acetylglutamate kinase, EC 2.7.2.8
   N-Acetyl-L-glutamate + ATP → N-Acetyl-L-glutamyl 5-phosphate + ADP  (cytosol)
   Genes: WP_013840421.1

8. Glutamate 5-kinase, EC 2.7.2.11
   ATP + L-Glutamate → ADP + L-Glutamate 5-phosphate  (cytosol)
   Genes: WP_013842878.1

9. Glutamate-5-semialdehyde dehydrogenase, EC 1.2.1.41
   L-Glutamate 5-phosphate + H+ + NADPH → L-Glutamate 5-semialdehyde + NADP+ + Phosphate  (cytosol)
   Genes: WP_013842879.1

10. Pyrroline-5-carboxylate reductase, EC 1.5.1.2
   1-Pyrroline-5-carboxylate + 2 H+ + NADPH → NADP+ + L-Proline  (cytosol)
   Genes: WP_013842880.1

11. Adenosylmethionine decarboxylase, EC 4.1.1.50
   S-Adenosyl-L-methionine + H+ → S-Adenosylmethioninamine + CO2  (cytosol)
   Genes: WP_013841589.1 or WP_013843211.1

12. Spermidine synthase, EC 2.5.1.16
   S-Adenosylmethioninamine + Putrescine → 5-Methylthioadenosine + H+ + Spermidine  (cytosol)
   Genes: WP_013843358.1

13. 5  methylthioadenosine phosphorylase, EC 2.4.2.28
   5-Methylthioadenosine + Phosphate → Adenine + 5-Methylthio-5-deoxy-D-ribose 1-phosphate  (cytosol)
   Genes: WP_013841814.1 or WP_013842299.1

14. 5-methylthioribose-1-phosphate isomerase, EC 5.3.1.23
   5-Methylthio-5-deoxy-D-ribose 1-phosphate ⇌ 5-Methylthio-5-deoxy-D-ribulose 1-phosphate  (cytosol)
   Genes: WP_013841815.1

15. 5-Methylthio-5-deoxy-D-ribulose 1-phosphate dehydratase, EC 4.2.1.109
   5-Methylthio-5-deoxy-D-ribulose 1-phosphate → H2O + 2,3-diketo-5-methylthio-1-phosphopentane  (cytosol)

16. 2,3-diketo-5-methylthio-1-phosphopentane degradation reaction
   3 H2O + 2 NAD+ + 2,3-diketo-5-methylthio-1-phosphopentane → Formate + 4 H+ + 2 NADH + Phosphate + 2-keto-4-methylthiobutyrate  (cytosol)

17. Aminopeptidase (pro-gly)
   H2O + L-Prolinylglycine → Glycine + L-Proline  (cytosol)
   Genes: WP_013843007.1

18. Carbamoyl-phosphate synthase (glutamine-hydrolysing), EC 6.3.5.5
   2 ATP + L-Glutamine + H2O + Bicarbonate → 2 ADP + Carbamoyl phosphate + L-Glutamate + 2 H+ + Phosphate  (cytosol)
   Genes: WP_013842337.1 and WP_013842338.1

19. Ornithine carbamoyltransferase, EC 2.1.3.3
   Carbamoyl phosphate + Ornithine ⇌ L-Citrulline + H+ + Phosphate  (cytosol)
   Genes: WP_013840424.1

20. Argininosuccinate synthase, EC 6.3.4.5
   L-Aspartate + ATP + L-Citrulline → AMP + N(omega)-(L-Arginino)succinate + H+ + Diphosphate  (cytosol)
   Genes: WP_013840425.1

21. Argininosuccinate lyase, EC 4.3.2.1
   N(omega)-(L-Arginino)succinate ⇌ L-Arginine + Fumarate  (cytosol)
   Genes: WP_013840426.1

22. Arginine decarboxylase, EC 4.1.1.19
   L-Arginine + H+ → Agmatine + CO2  (cytosol)
   Genes: WP_013842840.1

23. Ornithine Decarboxylase, EC 4.1.1.17
   H+ + Ornithine → CO2 + Putrescine  (cytosol)
   Genes: WP_013842177.1 or WP_013842840.1

24. Putrescine Transaminase, EC 2.6.1.82
   2-Oxoglutarate + Putrescine → 4-Aminobutanal + L-Glutamate  (cytosol)
   Genes: WP_013841823.1

25. Ornithine transaminase, EC 2.6.1.13
   2-Oxoglutarate + Ornithine → L-Glutamate + L-Glutamate 5-semialdehyde  (cytosol)
   Genes: WP_013841823.1

26. Succinate-semialdehyde dehydrogenase (NADP), EC 1.2.1.79
   H2O + NADP+ + Succinic semialdehyde → 2 H+ + NADPH + Succinate  (cytosol)
   Genes: WP_013840166.1